# Actl6b
Organism: Mus musculus (translated from human by orthology)
Evidence: text mining, prediction, high-throughput screens or automatic expansion of pathway diagrams; not curated as such by hand
Identifier: Q99MR0
Protein name: Actin-like protein 6B

Text-mined or predicted regulation:
- Transcription factors without a cited paper, each regulates transcription of Actl6b: Cebpa, Ctcf, E2f1, Fos, Foxa1, Stat1, Znf263 [PAZAR, DoRothEA confidence D]; Egr1 [ENCODE-proximal, PAZAR, DoRothEA confidence D]; Prdm14 [HOCOMOCO, PAZAR, DoRothEA confidence C]